Organism: Desulfurella multipotens. Proteins placed by automatic annotation (unreviewed entries).

Other members. Genes: SAMN05660835_00095 (A0A1G6HUC7)

Pathway: phosphatidylglycerol biosynthesis (phospholipid metabolism) in Desulfurella multipotens.
